AGORA2 Streptomyces sp HPH0547, a genome-scale metabolic model of Streptomyces sp HPH0547: subsystems with one or two reactions

1. Salicylate hydroxylase (EC 1.14.13.1)
   1-Hydroxy-2-naphthoate + 2 proton + Nicotinamide adenine dinucleotide - reduced + O2 => 1,2-Naphthalenediol + Carbon dioxide + Water + Nicotinamide adenine dinucleotide  (cytosol)
   Genes: HMPREF1486_RS22105 or HMPREF1486_RS31660 or HMPREF1486_RS16500 or HMPREF1486_RS09940
2. salicylate,NADH:oxygen oxidoreductase (1-hydroxylating, decarboxylating), EC 1.14.13.1
   proton + Nicotinamide adenine dinucleotide - reduced + O2 + Salicylic acid, o-Hydroxybenzoic acid => Catechol + Carbon dioxide + Water + Nicotinamide adenine dinucleotide  (cytosol)
   Genes: HMPREF1486_RS22105 or HMPREF1486_RS31660 or HMPREF1486_RS16500 or HMPREF1486_RS09940
Subsystem: Polycyclic aromatic hydrocarbon degradation

1. 6-phospho-3-hexuloisomerase, EC 5.3.1.27
   D-arabino-6-Phospho-hex-3-ulose <=> D-Fructose 6-phosphate  (cytosol)
   Genes: HMPREF1486_RS04965
Subsystem: Methane metabolism

1. NG,NG-Dimethyl-L-arginine dimethylamidohydrolase, EC 3.5.3.18
   NG,NG-Dimethyl-L-arginine + Water <=> L-citrulline + Dimethylamine  (cytosol)
   Genes: HMPREF1486_RS08850
2. Peptide-methionine thioredoxin-disulfide S-oxidoreductase
   Water + Peptide-L-methionine + Oxidized thioredoxin <=> Peptide-L-methionine (R)-S-oxide + Reduced thioredoxin  (cytosol)
   Genes: HMPREF1486_RS17920
Subsystem: Others

1. Glucose-1-Phosphate Thymidylyltransferase, EC 2.7.7.24
   dTTP + D-Glucose 1-phosphate + proton => dTDP-glucose(2-) + Diphosphate  (cytosol)
   Genes: HMPREF1486_RS01850
2. DTDPglucose 4, 6-Dehydratase, EC 4.2.1.46
   dTDP-glucose(2-) => dTDP-4-dehydro-6-deoxy-alpha-D-glucose(2-) + Water  (cytosol)
   Genes: HMPREF1486_RS01870
Subsystem: Nucleotide sugar metabolism

1. GTP Cyclohydrolase I, EC 3.5.4.16
   GTP + Water => 7,8-dihydroneopterin 3-triphosphate(4-) + Formate + proton  (cytosol)
   Genes: HMPREF1486_RS29875
2. Tetrahydrobiopterin-4A-Carbinolamine Dehydratase
   4a-hydroxytetrahydrobiopterin => 6,7-dihydrobiopterin + Water  (cytosol)
   Genes: HMPREF1486_RS18840
Subsystem: Tetrahydrobiopterin metabolism

1. L-gulono-1,4-lactone oxidase (EC 1.1.3.8)
   L-ascorbate + proton <=> L-xylo-Hexulonolactone  (cytosol)
   Genes: HMPREF1486_RS04545
2. L-gulono-1,4-lactone oxidase (EC 1.1.3.8)
   L-gulono-1,4-lactone + O2 => Hydrogen peroxide + L-xylo-Hexulonolactone  (cytosol)
   Genes: HMPREF1486_RS04545
Subsystem: Ascorbate and aldarate metabolism

1. Carboxylic Acid Dissociation, EC 4.2.1.1
   Carbon dioxide + Water <=> proton + Bicarbonate  (cytosol)
   Genes: HMPREF1486_RS23950 or HMPREF1486_RS21765 or HMPREF1486_RS07770 or HMPREF1486_RS05280
Subsystem: Miscellaneous

1. 3-hydroxy-3-(4-methylpent-3-en-1-yl)glutaryl-CoA acetate-lyase
   3-Hydroxy-3-(4-methylpent-3-en-1-yl)glutaryl-CoA <=> 7-Methyl-3-oxo-6-octenoyl-CoA + Acetate  (cytosol)
   Genes: HMPREF1486_RS10950
Subsystem: Geraniol degradation

1. isochorismatase, EC 3.3.2.1
   Water + Isochorismate => 2,3-Dihydro-2,3-dihydroxybenzoate + Pyruvate  (cytosol)
   Genes: (HMPREF1486_RS03050 or HMPREF1486_RS17230) or (HMPREF1486_RS00620 or HMPREF1486_RS00400)
Subsystem: Biosynthesis of siderophore group nonribosomal peptides

1. Isopentenyl-Diphosphate D-Isomerase, EC 5.3.3.2
   Isopentenyl diphosphate <=> Dimethylallyl diphosphate  (cytosol)
   Genes: HMPREF1486_RS19845 or HMPREF1486_RS18110
Subsystem: Squalene and cholesterol synthesis

1. Inorganic Diphosphatase, EC 3.6.1.1
   Water + Diphosphate => proton + 2 hydrogenphosphate  (cytosol)
   Genes: HMPREF1486_RS29905
Subsystem: Oxidative phosphorylation

1. Protein-N(pai)-phosphohistidine:sugar N(pai)-phosphotransferase
   galactitol + Protein N-pros-phosphohistidine => Galactitol 1-phosphate + Protein histidine  (cytosol)
   Genes: (HMPREF1486_RS11390 or HMPREF1486_RS11340) or HMPREF1486_RS20870
Subsystem: Histone phosphorylation

1. RE1944, EC 2.3.1.65
   ATP + Lipoate <=> lipoyl-AMP(1-) + Diphosphate  (cytosol)
   Genes: HMPREF1486_RS18615
Subsystem: Lipoate metabolism

1. ATP:Pantothenate 4-Phosphotransferase, EC 2.7.1.33
   N-[(R)-pantothenoyl]-L-cysteinate + ATP <=> N-((R)-4-Phosphopantothenoyl)-L-cysteine + ADP + proton  (cytosol)
   Genes: HMPREF1486_RS29750
Subsystem: CoA catabolism